A KEGG organism pathway
Organism: Usitatibacter rugosus (Prokaryotes > Bacteria > Betaproteobacteria > Usitatibacter)
Derived from the reference map by orthology, which does not show that the pathway is active here.

[Interactions and regulation (reference wiring, genes placed by orthology)]
- Polymyxin B (INN)/Colistin (INN) activates rstB_1/rstB_2.
- mdtE group (mdtE, mdtA_2, acrE, acrA, bepD, mdtA_6) binds mexB group (mexB, bepE_1, bepE_2, bepE_3).
- The complex of mdtE group + mexB group binds tolC.
- lpxA activates KDO2-lipid A.

[Genes]
- rstB_1 (DSM104443_00247): Sensor protein RstB [K18072; EC 2.7.13.3]
- rstB_2 (DSM104443_01370): Sensor protein RstB [K18072; EC 2.7.13.3]
- arnC_1 (DSM104443_02611): Undecaprenyl-phosphate 4-deoxy-4-formamido-L-arabinose transferase [K10012; EC 2.4.2.53]
- arnD (DSM104443_02020): putative 4-deoxy-4-formamido-L-arabinose-phosphoundecaprenol deformylase ArnD [K13014; EC 3.5.1.-]
- amiC_2 (DSM104443_03267): N-acetylmuramoyl-L-alanine amidase AmiC [K01448; EC 3.5.1.28]
- DSM104443_00622: hypothetical protein [K04771; EC 3.4.21.107]
- DSM104443_02384: hypothetical protein [K04771; EC 3.4.21.107]
- DSM104443_03521: hypothetical protein [K04771; EC 3.4.21.107]
- dsbA (DSM104443_04246): Thiol:disulfide interchange protein DsbA [K03673; EC 1.8.4.15]
- DSM104443_01594: hypothetical protein [K03767; EC 5.2.1.8]
- mdtE (DSM104443_00572): Multidrug resistance protein MdtE [K03585]
- mdtA_2 (DSM104443_01707): Multidrug resistance protein MdtA [K03585]
- acrE (DSM104443_01720): Multidrug export protein AcrE [K03585]
- acrA (DSM104443_03025): Multidrug efflux pump subunit AcrA [K03585]
- bepD (DSM104443_03216): Efflux pump periplasmic linker BepD [K03585]
- mdtA_6 (DSM104443_03435): Multidrug resistance protein MdtA [K03585]
- mexB (DSM104443_01706): Multidrug resistance protein MexB [K18138]
- bepE_1 (DSM104443_01721): Efflux pump membrane transporter BepE [K18138]
- bepE_2 (DSM104443_03024): Efflux pump membrane transporter BepE [K18138]
- bepE_3 (DSM104443_03215): Efflux pump membrane transporter BepE [K18138]
- tolC (DSM104443_00056): Outer membrane protein TolC [K12340]
- lpxA (DSM104443_01042): Acyl-[acyl-carrier-protein]--UDP-N-acetylglucosamine O-acyltransferase [K00677; EC 2.3.1.129]

This pathway is Cationic antimicrobial peptide (CAMP) resistance - Usitatibacter rugosus.
KEGG pathway uru01503
Class: Human Diseases > Drug resistance: antimicrobial
